Teichoic acid biosynthesis - Sporosarcina psychrophila
KEGG pathway spsy00552
Organism: Sporosarcina psychrophila (Prokaryotes > Bacteria > Bacilli > Sporosarcina)
The steps and any description are KEGG's general ones. This genome's genes are matched to them by orthology.
Class: Metabolism > Glycan biosynthesis and metabolism

[Reactions]
* di-trans,poly-cis-Undecaprenyl diphosphate => di-trans,poly-cis-Undecaprenyl phosphate. di-trans,poly-cis-Undecaprenyl diphosphate + H2O <=> di-trans,poly-cis-Undecaprenyl phosphate + Orthophosphate (R05627, EC 3.6.1.27). Catalysed by undecaprenyl-diphosphatase: AZE41_20555; undecaprenyl-diphosphatase: AZE41_00655.
* UDP-N-acetyl-D-glucosamine + di-trans,poly-cis-Undecaprenyl phosphate => N-Acetyl-alpha-D-glucosaminyl-diphospho-ditrans,octacis-undecaprenol. UDP-N-acetyl-D-glucosamine + di-trans,poly-cis-Undecaprenyl phosphate <=> N-Acetyl-alpha-D-glucosaminyl-diphospho-ditrans,octacis-undecaprenol + UMP (R12859, EC 2.7.8.33). Catalysed by UDP-GlcNAc:undecaprenyl-phosphate/decaprenyl-phosphate GlcNAc-1-phosphate transferase: AZE41_17465.
* N-Acetyl-alpha-D-glucosaminyl-diphospho-ditrans,octacis-undecaprenol + UDP-N-acetyl-D-mannosamine => N-Acetyl-beta-D-mannosaminyl-(1->4)-N-acetyl-alpha-D-glucosaminyl-diphospho-ditrans,octacis-undecaprenol. UDP-N-acetyl-D-mannosamine + N-Acetyl-alpha-D-glucosaminyl-diphospho-ditrans,octacis-undecaprenol <=> N-Acetyl-beta-D-mannosaminyl-(1->4)-N-acetyl-alpha-D-glucosaminyl-diphospho-ditrans,octacis-undecaprenol + UDP (R06129, EC 2.4.1.187). Catalysed by N-acetylglucosaminyldiphosphoundecaprenol N-acetyl-beta-D-mannosaminyltransferase: AZE41_19250.
* UDP-N-acetyl-alpha-D-glucosamine => UDP-2-acetamido-4-dehydro-2,6-dideoxyglucose. UDP-N-acetyl-alpha-D-glucosamine <=> UDP-2-acetamido-4-dehydro-2,6-dideoxyglucose + H2O (R10266, EC 4.2.1.135). Catalysed by UDP-N-acetylglucosamine 4,6-dehydratase: AZE41_19210.
* Phosphatidylglycerol + Glc2-DAG => GroP-Glc2DAG. Phosphatidylglycerol + Glc2-DAG <=> 1,2-Diacyl-sn-glycerol + GroP-Glc2DAG (R12900, EC 2.7.8.20). Catalysed by lipoteichoic acid synthase: AZE41_13090.
* Phosphatidylglycerol + GroP-Glc2DAG => Polyglycerolphosphate lipoteichoic acid. n Phosphatidylglycerol + GroP-Glc2DAG <=> n 1,2-Diacyl-sn-glycerol + Polyglycerolphosphate lipoteichoic acid (R12901). Catalysed by lipoteichoic acid synthase: AZE41_13090.
* Phosphatidylglycerol + GroP-Gal-Glc-DAG => Polyglycerolphosphate lipoteichoic acid. n Phosphatidylglycerol + GroP-Gal-Glc-DAG <=> n 1,2-Diacyl-sn-glycerol + Polyglycerolphosphate lipoteichoic acid (R12813). Catalysed by lipoteichoic acid synthase: AZE41_13090.

[Other genes on the map]
* AZE41_17460: transcriptional regulator [K01005; EC 2.7.8.-]
